# RNA degradation - Mycolicibacterium psychrotolerans
KEGG pathway mpsc03018
Organism: Mycolicibacterium psychrotolerans (Prokaryotes > Bacteria > Actinomycetota > Mycolicibacterium)
Derived from the reference map by orthology, which does not show that the pathway is active here.
Class: Genetic Information Processing > Folding, sorting and degradation

Genes
  MPSYJ_28340: hypothetical protein [K08300; EC 3.1.26.12]
  eno (MPSYJ_20750): enolase [K01689; EC 4.2.1.11]
  pnp (MPSYJ_43430): polyribonucleotide nucleotidyltransferase [K00962; EC 2.7.7.8]
  deaD (MPSYJ_24000): ATP-dependent RNA helicase DeaD [K05592; EC 5.6.2.7]
  recQ (MPSYJ_08100): ATP-dependent DNA helicase RecQ [K03654; EC 5.6.2.4]
  MPSYJ_16330: ATP-dependent DNA helicase RecQ [K03654; EC 5.6.2.4]
  MPSYJ_24880: hypothetical protein [K03628]
  rnj (MPSYJ_42970): ribonuclease J [K12574; EC 3.1.-.-]
  dnaK (MPSYJ_04590): chaperone protein DnaK [K04043]
  groL1 (MPSYJ_03150): 60 kDa chaperonin 1 [K04077; EC 5.6.1.7]
  groL2 (MPSYJ_52420): 60 kDa chaperonin 2 [K04077; EC 5.6.1.7]
  ppk (MPSYJ_45250): polyphosphate kinase [K00937; EC 2.7.4.1]
  MPSYJ_03060: hypothetical protein [K22468; EC 2.7.4.34]
  MPSYJ_03070: hypothetical protein [K22468; EC 2.7.4.34]
  ppk2 (MPSYJ_49380): polyphosphate kinase [K22468; EC 2.7.4.34]
  MPSYJ_08720: CCA tRNA nucleotidyltransferase [K00970; EC 2.7.7.19]
